Clusters of the STRING functional association network
Organism: Leishmania braziliensis

Mixed, incl. Membrane bound O-acyl transferase, MBOAT, and Endoplasmic reticulum membrane organization: LBRM_09_1110, LBRM_10_0170, LBRM_10_0670, LBRM_12_0840, LBRM_12_0850, LBRM_15_0190, LBRM_15_0590, LBRM_17_1350, LBRM_17_1480, LBRM_19_1510, LBRM_19_1520, LBRM_19_1530, LBRM_19_1550, LBRM_19_1560, LBRM_19_1580, LBRM_19_1590, LBRM_19_1600, LBRM_20_2630, LBRM_30_2530, LBRM_31_0850, LBRM_31_0960, LBRM_31_0970, LbrM32_V2.0440, LBRM_32_3960, LBRM_35_4560, LBRM_35_6000, LBRM_35_7030
Mixed, incl. Endoplasmic reticulum membrane organization, and Cytochrome b5-like Heme/Steroid binding domain: LBRM_09_1110, LBRM_12_0840, LBRM_12_0850, LBRM_15_0190, LBRM_17_1350, LBRM_17_1480, LBRM_20_2630, LBRM_30_2530, LbrM32_V2.0440, LBRM_32_3960, LBRM_35_4560, LBRM_35_6000, LBRM_35_7030
Major sperm protein (MSP) domain, and Cytochrome b5-like Heme/Steroid binding domain: LBRM_09_1110, LBRM_15_0190, LBRM_17_1350, LBRM_17_1480, LBRM_20_2630, LBRM_35_7030
Mixed, incl. Synaptotagmin, plant, and Endoplasmic reticulum membrane organization: LBRM_30_2530, LbrM32_V2.0440, LBRM_32_3960, LBRM_35_4560, LBRM_35_6000
Ribosomal large subunit biogenesis, and RNA helicase activity: LBRM_03_0810, LbrM04_V2.0780, LBRM_05_0200, LBRM_05_0470, LBRM_09_0020, LBRM_10_0830, LBRM_10_1130, LbrM11_V2.0090, LBRM_13_0500, LBRM_15_0130, LBRM_16_0060, LBRM_16_0890, LBRM_18_1640, RH, RH-2, LBRM_20_1540, LBRM_22_1260, LBRM_23_0570, LBRM_24_0240, PUF8, LbrM_25_2590, LBRM_26_0030, LBRM_27_0060, LBRM_27_0540, LBRM_27_1590, LBRM_27_2160, LBRM_28_1410, LBRM_28_2050, LBRM_30_0700, LBRM_31_0300, LBRM_31_0310, LBRM_31_1210, LBRM_31_2660, LBRM_31_3350, LBRM_32_0650, LBRM_32_2450, LBRM_32_3050, LBRM_33_1620, LBRM_33_2140, LBRM_33_2190, LBRM_33_2680, LBRM_34_1730, LBRM_34_2420, LBRM_34_4010, LBRM_35_2030, LBRM_35_2070, LBRM_35_3220, LBRM_35_4640, LBRM_35_4900, LBRM_35_6730, LBRM_35_6860, LBRM_35_7290, LBRM_20_5830, LBRM_31_0820
Membrane bound O-acyl transferase, MBOAT, and Uridine-diphosphatase activity: LBRM_10_0170, LBRM_10_0670, LBRM_15_0590, LBRM_19_1510, LBRM_19_1520, LBRM_19_1530, LBRM_19_1550, LBRM_19_1560, LBRM_19_1590, LBRM_19_1600
Membrane bound O-acyl transferase, MBOAT, and Uridine-diphosphatase activity: LBRM_10_0170, LBRM_10_0670, LBRM_15_0590, LBRM_19_1560, LBRM_19_1590
Mixed, incl. Nonaspanin (TM9SF), and Integral component of Golgi membrane: LBRM_07_0340, LBRM_08_0570, LBRM_08_0860, LBRM_13_1150, LBRM_18_0090, LBRM_18_0300, LBRM_18_0320, LBRM_18_0360, LBRM_18_0370, LBRM_18_0390, LBRM_18_0400, LBRM_20_0630, LBRM_20_1500, LBRM_20_3250, LBRM_22_0520, LBRM_23_0850, LBRM_23_1950, LBRM_25_0680, LBRM_27_2220, LDK, LBRM_29_1710, LBRM_29_2650, LBRM_30_0400, LBRM_33_2200, LBRM_34_1860, LBRM_34_3920, LBRM_34_4520, LBRM_35_7050, LBRM_20_5140
Mixed, incl. Nonaspanin (TM9SF), and Integral component of Golgi membrane: LBRM_07_0340, LBRM_08_0570, LBRM_13_1150, LBRM_18_0390, LBRM_20_0630, LBRM_20_1500, LBRM_20_3250, LBRM_22_0520, LBRM_23_0850, LBRM_23_1950, LBRM_27_2220, LDK, LBRM_29_1710, LBRM_30_0400, LBRM_33_2200, LBRM_34_3920, LBRM_34_4520, LBRM_35_7050, LBRM_20_5140
Mixed, incl. Nonaspanin (TM9SF), and Lysosomal membrane: LBRM_08_0570, LBRM_13_1150, LBRM_18_0390, LBRM_20_3250, LBRM_29_1710, LBRM_30_0400, LBRM_33_2200, LBRM_34_3920, LBRM_34_4520, LBRM_35_7050, LBRM_20_5140
Mixed, incl. Lysosomal membrane, and Phosphate transport (Pho88): LBRM_08_0570, LBRM_18_0390, LBRM_33_2200, LBRM_34_3920, LBRM_34_4520
Nonaspanin (TM9SF): LBRM_13_1150, LBRM_20_3250, LBRM_29_1710, LBRM_30_0400, LBRM_35_7050
Mixed, incl. Protein retention in ER lumen, and PAS fold: LBRM_22_0520, LBRM_23_0850, LBRM_23_1950, LBRM_27_2220, LDK
Mixed, incl. Ribosomal large subunit biogenesis, and This short domain is found at the C-terminus of many helicase proteins.: LBRM_03_0810, LbrM04_V2.0780, LBRM_05_0200, LBRM_05_0470, LBRM_09_0020, LBRM_10_0830, LBRM_10_1130, LbrM11_V2.0090, LBRM_13_0500, LBRM_15_0130, LBRM_16_0890, LBRM_18_1640, LBRM_22_1260, LBRM_23_0570, LBRM_24_0240, PUF8, LbrM_25_2590, LBRM_26_0030, LBRM_27_0060, LBRM_27_0540, LBRM_27_1590, LBRM_27_2160, LBRM_28_1410, LBRM_28_2050, LBRM_30_0700, LBRM_31_0300, LBRM_31_0310, LBRM_31_1210, LBRM_31_3350, LBRM_32_0650, LBRM_32_2450, LBRM_32_3050, LBRM_33_1620, LBRM_33_2140, LBRM_33_2190, LBRM_33_2680, LBRM_34_1730, LBRM_34_2420, LBRM_34_4010, LBRM_35_2030, LBRM_35_2070, LBRM_35_3220, LBRM_35_4640, LBRM_35_4900, LBRM_35_6730, LBRM_35_6860, LBRM_35_7290, LBRM_20_5830, LBRM_31_0820
Mixed, incl. Proton-transporting ATP synthase complex assembly, and Protein stabilization: LBRM_18_0300, LBRM_18_0320, LBRM_18_0370, LBRM_18_0400, LBRM_25_0680, LBRM_34_1860
Mixed, incl. Preribosome, large subunit precursor, and This short domain is found at the C-terminus of many helicase proteins.: LBRM_03_0810, LbrM04_V2.0780, LBRM_05_0470, LBRM_09_0020, LBRM_10_0830, LBRM_10_1130, LbrM11_V2.0090, LBRM_15_0130, LBRM_16_0890, LBRM_18_1640, LBRM_22_1260, LBRM_23_0570, LBRM_24_0240, PUF8, LbrM_25_2590, LBRM_26_0030, LBRM_27_0060, LBRM_27_0540, LBRM_27_1590, LBRM_27_2160, LBRM_28_1410, LBRM_28_2050, LBRM_30_0700, LBRM_31_0300, LBRM_31_0310, LBRM_31_1210, LBRM_32_0650, LBRM_32_2450, LBRM_32_3050, LBRM_33_1620, LBRM_33_2140, LBRM_33_2190, LBRM_33_2680, LBRM_34_1730, LBRM_35_2030, LBRM_35_2070, LBRM_35_4640, LBRM_35_4900, LBRM_35_6730, LBRM_35_6860, LBRM_35_7290, LBRM_20_5830, LBRM_31_0820
Mixed, incl. Dynamin, N-terminal, and Negative regulation of apoptotic process: LBRM_03_0130, LBRM_13_0580, LBRM_15_1530, LBRM_16_1000, LBRM_17_1360, LBRM_17_1390, LBRM_19_0590, LBRM_20_1770, LbrM_21_2090, LBRM_22_0430, LBRM_24_0660, LBRM_24_1210, LBRM_25_0690, LBRM_28_2430, LBRM_29_2210
Mixed, incl. Preribosome, large subunit precursor, and Brix domain: LBRM_03_0810, LbrM04_V2.0780, LBRM_05_0470, LBRM_09_0020, LBRM_10_1130, LbrM11_V2.0090, LBRM_15_0130, LBRM_16_0890, LBRM_18_1640, LBRM_22_1260, LBRM_23_0570, PUF8, LbrM_25_2590, LBRM_26_0030, LBRM_27_0540, LBRM_27_1590, LBRM_27_2160, LBRM_30_0700, LBRM_31_0300, LBRM_31_0310, LBRM_31_1210, LBRM_32_3050, LBRM_33_1620, LBRM_33_2140, LBRM_33_2190, LBRM_33_2680, LBRM_34_1730, LBRM_35_2030, LBRM_35_2070, LBRM_35_4900, LBRM_35_6730, LBRM_35_7290, LBRM_20_5830, LBRM_31_0820
Negative regulation of apoptotic process, and Domain of unknown function DUF5600: LBRM_15_1530, LBRM_19_0590, LbrM_21_2090, LBRM_24_0660, LBRM_24_1210
Mixed, incl. Positive regulation of transport, and Regulation of transcription involved in G1/S transition of mitotic cell cycle: LBRM_13_0580, LBRM_16_1000, LBRM_17_1360, LBRM_25_0690, LBRM_28_2430
Mitochondrial carrier protein, and Pyruvate transport: LBRM_01_0380, LBRM_09_1320, LBRM_14_1650, LBRM_16_0210, LBRM_16_0220, LBRM_19_1430, LBRM_23_1490, LBRM_24_1550, LBRM_25_0210, LBRM_26_0150, LBRM_28_0390, LBRM_29_1390, LBRM_32_0170, LBRM_32_1210, LBRM_32_1220, LBRM_34_3240, LBRM_34_4250
NAD/FAD transporter SLC25A32-like, and Ornithine transport: LBRM_09_1320, LBRM_16_0210, LBRM_19_1430, LBRM_23_1490, LBRM_26_0150, LBRM_32_1210, LBRM_32_1220, LBRM_34_3240
Pyruvate transport, and Carnitine metabolic process: LBRM_01_0380, LBRM_14_1650, LBRM_16_0220, LBRM_25_0210, LBRM_29_1390
Mixed, incl. Preribosome, large subunit precursor, and Brix domain: LBRM_03_0810, LbrM04_V2.0780, LBRM_05_0470, LBRM_09_0020, LBRM_10_1130, LbrM11_V2.0090, LBRM_15_0130, LBRM_16_0890, LBRM_18_1640, LBRM_22_1260, LBRM_23_0570, PUF8, LbrM_25_2590, LBRM_26_0030, LBRM_27_0540, LBRM_27_1590, LBRM_30_0700, LBRM_31_0300, LBRM_31_0310, LBRM_32_3050, LBRM_33_1620, LBRM_33_2140, LBRM_33_2680, LBRM_34_1730, LBRM_35_2070, LBRM_35_4900, LBRM_35_6730, LBRM_35_7290, LBRM_20_5830
Mixed, incl. Protein homooligomerization, and DNA-binding transcription factor activity, RNA polymerase II-specific: SCGR1, LBRM_11_0940, LBRM_13_0740, LBRM_14_0490, LBRM_14_0500, META2, LBRM_18_0550, LBRM_19_1880, LBRM_20_1960, LBRM_26_0660, LBRM_28_0720, LBRM_31_1180, LBRM_33_2170, LBRM_33_3070, LBRM_34_2580
Protein homooligomerization, and DNA-binding transcription factor activity, RNA polymerase II-specific: LBRM_11_0940, LBRM_18_0550, LBRM_19_1880, LBRM_20_1960, LBRM_26_0660, LBRM_28_0720, LBRM_31_1180, LBRM_33_2170, LBRM_33_3070, LBRM_34_2580
DNA-binding transcription factor activity, RNA polymerase II-specific, and Elongation factor Tu C-terminal domain: LBRM_20_1960, LBRM_26_0660, LBRM_31_1180, LBRM_33_2170, LBRM_33_3070
Preribosome, large subunit precursor, and Circularly permuted (CP)-type guanine nucleotide-binding (G) domain: LbrM04_V2.0780, LBRM_05_0470, LBRM_09_0020, LBRM_10_1130, LbrM11_V2.0090, LBRM_16_0890, LBRM_18_1640, LBRM_22_1260, LbrM_25_2590, LBRM_26_0030, LBRM_27_0540, LBRM_30_0700, LBRM_31_0310, LBRM_33_1620, LBRM_33_2140, LBRM_33_2680, LBRM_34_1730, LBRM_35_2070, LBRM_35_4900, LBRM_35_6730, LBRM_35_7290, LBRM_20_5830
Protein homooligomerization: LBRM_11_0940, LBRM_18_0550, LBRM_19_1880, LBRM_28_0720, LBRM_34_2580
Mixed, incl. META domain, and Glycosyl transferase, family 25: SCGR1, LBRM_13_0740, LBRM_14_0490, LBRM_14_0500, META2
Mixed, incl. Protein palmitoylation, and GRAM domain: LBRM_05_0930, LBRM_09_0720, LBRM_11_1060, LBRM_13_0470, LBRM_16_0270, LBRM_17_0670, LBRM_20_2490, LbrM_21_2180, LBRM_23_1560, LBRM_25_1630, LBRM_27_0550, LBRM_27_1880, LBRM_28_0310, LBRM_28_2280, LBRM_30_0470, LBRM_30_2680, LBRM_33_0030, LBRM_33_0240, LBRM_34_4370, LBRM_34_5280, LBRM_35_4240
Protein palmitoylation: LBRM_09_0720, LBRM_11_1060, LBRM_13_0470, LBRM_16_0270, LbrM_21_2180, LBRM_23_1560, LBRM_30_0470, LBRM_33_0030, LBRM_33_0240, LBRM_34_5280
Preribosome, large subunit precursor, and Circularly permuted (CP)-type guanine nucleotide-binding (G) domain: LbrM04_V2.0780, LBRM_09_0020, LBRM_10_1130, LbrM11_V2.0090, LBRM_16_0890, LBRM_18_1640, LBRM_22_1260, LBRM_27_0540, LBRM_31_0310, LBRM_33_1620, LBRM_33_2140, LBRM_33_2680, LBRM_34_1730, LBRM_35_2070, LBRM_35_4900, LBRM_35_6730, LBRM_20_5830
Protein palmitoylation: LBRM_09_0720, LBRM_11_1060, LbrM_21_2180, LBRM_33_0030, LBRM_34_5280
Preribosome, large subunit precursor, and Circularly permuted (CP)-type guanine nucleotide-binding (G) domain: LbrM04_V2.0780, LBRM_10_1130, LbrM11_V2.0090, LBRM_18_1640, LBRM_31_0310, LBRM_33_2140, LBRM_33_2680, LBRM_34_1730, LBRM_35_2070, LBRM_35_4900, LBRM_35_6730, LBRM_20_5830
Mixed, incl. Peptidase M28, and Golgi localization: LBRM_05_0930, LBRM_27_0550, LBRM_27_1880, LBRM_28_0310, LBRM_28_2280, LBRM_34_4370
Mixed, incl. Detection of stimulus, and NFACT, RNA-binding domain: LBRM_03_0730, LbrM_14_1690, LBRM_15_0460, LBRM_21_1590, LBRM_22_0320, LBRM_30_2020, LBRM_32_0620, LBRM_32_0930, LBRM_32_3740, LBRM_34_0530
Detection of stimulus, and NFACT, RNA-binding domain: LbrM_14_1690, LBRM_21_1590, LBRM_22_0320, LBRM_30_2020, LBRM_34_0530
Maturation of LSU-rRNA from tricistronic rRNA transcript (SSU-rRNA, 5.8S rRNA, LSU-rRNA), and Brix domain: LBRM_10_1130, LbrM11_V2.0090, LBRM_31_0310, LBRM_34_1730, LBRM_20_5830
Mixed, incl. Serine hydrolase activity, and Ecotin: LBRM_02_0310, LBRM_05_1060, LBRM_06_0320, LBRM_07_0140, LBRM_07_0610, LBRM_09_0680, OPB, GP63-1, LBRM_10_0910, LBRM_13_0080, ISP1, LbrM15_V2.0540, LbrM15_V2.0550, LBRM_17_0980, LBRM_22_0620, LBRM_24_0460, LBRM_24_1840, LBRM_29_1030, LBRM_31_2230, LBRM_33_2810, LBRM_34_2140, LBRM_34_3030, LBRM_34_4000, LBRM_35_1590, LBRM_35_6900, LBRM_35_7100, LBRM_20_6000, LBRM_35_7150
